# Ubiquinone and other terpenoid-quinone biosynthesis - Amycolatopsis coloradensis
KEGG pathway acor00130
Organism: Amycolatopsis coloradensis (Prokaryotes > Bacteria > Actinomycetota > Amycolatopsis)
The steps and any description are KEGG's general ones. This genome's genes are matched to them by orthology.
Only part of this genome's gene assignments is listed here.
Class: Metabolism > Metabolism of cofactors and vitamins

Reactions
Chorismate <=> Isochorismate (R01717, EC 5.4.4.2). Catalysed by isochorismate synthase: LCL61_27020.
Isochorismate => 2-Succinyl-5-enolpyruvyl-6-hydroxy-3-cyclohexene-1-carboxylate. Isochorismate + 2-Oxoglutarate <=> 2-Succinyl-5-enolpyruvyl-6-hydroxy-3-cyclohexene-1-carboxylate + CO2 (R08165, EC 2.2.1.9). Catalysed by 2-succinyl-5-enolpyruvyl-6-hydroxy-3-cyclohexene-1-carboxylate synthase: menD (LCL61_42200).
2-Succinylbenzoate => 2-Succinylbenzoyl-CoA. ATP + 2-Succinylbenzoate + CoA <=> AMP + Diphosphate + 2-Succinylbenzoyl-CoA (R04030, EC 6.2.1.26). Catalysed by o-succinylbenzoate---CoA ligase: menE (LCL61_42210).
6-Amino-6-deoxyfutalosine => Futalosine. 6-Amino-6-deoxyfutalosine + H2O <=> Futalosine + Ammonia (R10695, EC 3.5.4.40). Catalysed by aminodeoxyfutalosine deaminase: add (LCL61_36445).
Phylloquinone => Phylloquinol. Phylloquinone + NADH + H+ <=> Phylloquinol + NAD+ (R03816, EC 1.6.5.2). Catalysed by NAD(P)H dehydrogenase (quinone): wrbA (LCL61_36540).
Menaquinone => Menaquinol. Menaquinone + H+ + NADH <=> Menaquinol + NAD+ (R02964, EC 1.6.5.2). Catalysed by NAD(P)H dehydrogenase (quinone): wrbA.
